Protein translocation > mitochondrion > outer mitochondrion membrane SAM insertion system
Oryza sativa Kitaake, MapMan bin assignment (PLAZA 5.0)

Identifier: 23.2.2
Parent bin: Protein translocation > mitochondrion
Child terms with annotated genes: Protein translocation > mitochondrion > outer mitochondrion membrane SAM insertion system > component SAM/Tob55 (3); Protein translocation > mitochondrion > outer mitochondrion membrane SAM insertion system > component Metaxin (1)

Protein translocation > mitochondrion > outer mitochondrion membrane SAM insertion system > component SAM/Tob55 (3):
OsKitaake11g001200, OsKitaake12g004200, OsKitaake05g194000

Protein translocation > mitochondrion > outer mitochondrion membrane SAM insertion system > component Metaxin (1):
- OsKitaake06g048800
